Oxidative phosphorylation in Marinicauda pacifica

Class: Energy metabolism. Proteins placed by automatic annotation (unreviewed entries).

Member: cytochrome-c oxidase (EC 7.1.1.9). Genes: ctaD (E5162_05565, A0A4S2HFQ5), ctaD (E5162_06300, A0A4S2HGF0), ccoN (E5162_09235, A0A4V6RF91)
  4 Fe(II)-[cytochrome c] + O2 + 8 H(+)(in) = 4 Fe(III)-[cytochrome c] + 2 H2O + 4 H(+)(out) [RHEA:11436]
Other members. Genes: ccoP (E5162_09250, A0A4S2HCN4)
